# Bacterial secretion system - Lachnospiraceae bacterium KM106-2
KEGG pathway lbx03070
Organism: Lachnospiraceae bacterium KM106-2 (Prokaryotes > Bacteria > Clostridia > unclassified Lachnospiraceae)
The steps and any description are KEGG's general ones. This genome's genes are matched to them by orthology.
Class: Environmental Information Processing > Membrane transport

[Genes]
* lbkm_3085: protein export cytoplasm protein SecA ATPase RNA helicase [K03070; EC 7.4.2.8]
* lbkm_3190: preprotein translocase subunit SecE [K03073]
* lbkm_0637: preprotein translocase subunit SecG [K03075]
* lbkm_3140: preprotein translocase subunit SecY [K03076]
* lbkm_0873: signal recognition particle, subunit Ffh SRP54 [K03106; EC 3.6.5.4]
* lbkm_0788: fused signal recognition particle receptor [K03110]
* lbkm_2374: sec-independent protein translocase protein TatC [K03118]
* lbkm_4136: preprotein translocase subunit YajC [K03210]
* lbkm_4141: SecD/SecF fusion protein [K12257]
